Metabolism of RNA

Organism: Gallus gallus
Source: Reactome R-GGA-8953854; GO: RNA metabolic process (GO:0016070)

Inferred computationally, by protein orthology, from the curated human pathway; names of forms and residue numbers follow that pathway's proteins.

Evidence (PubMed): 20961978

Child pathways:
- mRNA Capping (followed by: Processing of Capped Intronless Pre-mRNA)
- Processing of Capped Intronless Pre-mRNA
- Deadenylation-dependent mRNA decay
- Non-coding RNA Metabolism
- Nonsense-Mediated Decay (NMD)
- Nuclear RNA decay
- Regulation of mRNA stability by proteins that bind AU-rich elements
- rRNA processing
- mRNA Editing
- Processing of Capped Intron-Containing Pre-mRNA
- tRNA processing

Members (sub-pathways included) (415): A0A8V0X772, A1CF, AAAS, ADAR, ADARB1, ADRM1, AKT1, ALYREF, AQR, BCAS2, BMS1, BUD31, C1D, CASC3, CCDC12, CCDC94, CCNH, CDC40, CDC5L, CDK7, CHERP, CLNS1A, CLP1, CNOT1, CNOT10, CNOT11, CNOT4, CNOT6, CNOT6L, CNOT7, CNOT8, CNOT9, CPSF2, CPSF3, CPSF4, CPSF6, CPSF7, CRNKL1, CSTF1, CSTF2, CTNNBL1, CWC15, CWC22, CWC25, DCAF13, DCP1A, DCP1B, DCP2, DCPS, DDX20, DDX42, DDX46, DDX49, DDX5, DDX6, DHX15, DHX35, DHX37, DIEXF, DIS3, DNAJC8, EDC3, EDC4, EFTUD2, EIF4A2, EIF4A3, EIF4B, EIF4E, EIF4G1, ELAVL1, EMG1, ERCC3, ETF1, EXOSC1, EXOSC10, EXOSC2, EXOSC3, EXOSC5, EXOSC6, EXOSC7, EXOSC8, EXOSC9, FCF1, FIP1L1, GDPD1, GEMIN2, GEMIN4, GEMIN5, GEMIN7, GEMIN8, GLE1, GPATCH1, GSPT2, GTF2F2, GTF2H1, GTF2H2, GTF2H3, GTF2H5, HBS1L, HEATR1, HNRNPA1, HNRNPA3, HNRNPD, HNRNPH1, HNRNPK, HNRNPR, HNRNPU, HSPA8, HSPB1, HTATSF1, IMP3, IMP4, ISY1, KRR1, LOC101749377, LOC107049046, LOC107055485, LOC121108097, LOC776067, LSM1, LSM10, LSM11, LSM3, LSM4, LSM5, LSM6, MAGOH, MAPKAPK2, MNAT1, MPHOSPH10, MPHOSPH6, NCBP1, NCBP2, NDC1, NOC4L, NOL11, NOL6, NOP14, NOP56, NOP58, NSRP1, NT5C3B, NUCLEOLIN, NUDT21, NUP107, NUP133, NUP153, NUP155, NUP160, NUP188, NUP205, NUP210, NUP214, NUP35, NUP37, NUP42, NUP43, NUP50, NUP54, NUP62CL, NUP85, NUP88, NUP93, NUP98, NXF1, NXT2, PABPC1, PAIP1, PAN2, PAN3, PAPOLB, PAPOLG, PARN, PATL1, PCBP2, PCF11, PDCD11, PDCD7, PHF5A, PLRG1, POLDIP3, POLR2B, POLR2C, POLR2D, POLR2E, POLR2F, POLR2H, POLR2I, POLR2L, POM121C, PPIE, PPIG, PPIL1, PPIL2, PPIL3, PPIL4, PPP1CA, PPP1CB, PPP1R8, PPP2CB, PPP2R2A, PPWD1, PRCC, PRKCD, PRMT5, PRPF19, PRPF40A, PRPF6, PRPF8, PSMA1, PSMA2, PSMA5, PSMA6, PSMA7, PSMB1, PSMB4, PSMC1, PSMC3, PSMC5, PSMC6, PSMD1, PSMD11, PSMD12, PSMD13, PSMD14, PSMD2, PSMD3, PSMD6, PSMD7, PSMD8, PTBP1, PUF60, PWP2, QNG1, RAE1, RBBP6, RBM10, RBM17, RBM22, RBM23, RBM25, RBM26, RBM27, RBM7, RCJMB04_10d12, RCJMB04_10j11, RCJMB04_1m7, RCJMB04_28g11, RCJMB04_2g17, RCJMB04_2j13, RCJMB04_32i2, RCJMB04_4d17, RCJMB04_6b22, RCJMB04_6i5, RCJMB04_6o10, RCL1, RNGTT, RNPC3, RNPS1, RPL10A, RPL11, RPL12, RPL13, RPL14, RPL15, RPL18A, RPL19, RPL21, RPL22, RPL22L1, RPL23, RPL24, RPL26L1, RPL27, RPL27A, RPL29, RPL3, RPL30, RPL31, RPL32, RPL34, RPL35, RPL35A, RPL36, RPL36A, RPL37, RPL38, RPL39, RPL3L, RPL4, RPL5, RPL6, RPL7, RPL7A, RPL8, RPL9, RPLP0, RPLP2, RPS10, RPS12, RPS13, RPS15, RPS15A, RPS16, RPS17, RPS2, RPS20, RPS23, RPS24, RPS26, RPS27, RPS27A, RPS27L, RPS28, RPS29, RPS3, RPS4Y1, RPS6, RPS7, RPS8, RPSA, RRP7A, RRP9, SEC13, SEH1L, SF3A1, SF3A2, SF3B1, SF3B3, SF3B4, SF3B5, SKIV2L, SKIV2L2, SLBP, SMG1, SMG5, SMG6, SMG7, SMNDC1, SNRNP25, SNRNP35, SNRNP40, SNRNP48, SNRPA1, SNRPB, SNRPB2, SNRPD1, SNRPD2, SNRPD3, SNRPE, SNRPF, SNRPGP15, SNUPN, SNW1, SRRM1, SRSF1, SRSF10, SRSF11, SRSF2, SRSF3, SRSF5, SRSF5A, SRSF7, SUGP1, SYF2, TBL3, TCERG1, TGS1, TNKS1BP1, TPR, TRA2B, TTC37, U2AF1, U2SURP, UBA52, UPF1, UPF2, UPF3A, UPF3B, UTP11, UTP14A, UTP15, UTP18, UTP20, UTP3, UTP4, UTP6, WBP11, WDR3, WDR33, WDR36, WDR43, WDR61, WDR70, WDR75, WDR77, WDR82, XRN1, XRN2, YBX1, YRDC, YTHDC1, YTHDC2, YWHAB, ZC3H18, ZC3H3, ZC3H4, ZCCHC8, ZCRB1, ZFC3H1, ZMAT5, ZNF830, ZRSR2, Zfp36l1, cpsmb7